Pathway: Arginine biosynthesis - Argentina anserina (silverweed cinquefoil)
KEGG pathway aans00220
Organism: Argentina anserina (silverweed cinquefoil) (Eukaryotes > Plants > Eudicots > Rose family)
The steps and any description are KEGG's general ones. This genome's genes are matched to them by orthology.
Only part of this genome's gene assignments is listed here.
Class: Metabolism > Amino acid metabolism

Ornithine biosynthesis, glutamate => ornithine (module M00028, complete in this genome):
(1) L-Glutamate => N-Acetyl-L-glutamate. Acetyl-CoA + L-Glutamate <=> CoA + N-Acetyl-L-glutamate (R00259, EC 2.3.1.1). Catalysed by amino-acid N-acetyltransferase: 126805124.
(2) N-Acetyl-L-glutamate => N-Acetyl-L-glutamate 5-phosphate. ATP + N-Acetyl-L-glutamate <=> ADP + N-Acetyl-L-glutamate 5-phosphate (R02649, EC 2.7.2.8). Catalysed by acetylglutamate kinase: 126784995.
(3) N-Acetyl-L-glutamate 5-phosphate => N-Acetyl-L-glutamate 5-semialdehyde. N-Acetyl-L-glutamate 5-semialdehyde + Orthophosphate + NADP+ <=> N-Acetyl-L-glutamate 5-phosphate + NADPH + H+ (R03443, EC 1.2.1.38). Catalysed by N-acetyl-gamma-glutamyl-phosphate reductase: 126782125.
(4) N-Acetyl-L-glutamate 5-semialdehyde => N-Acetylornithine. N-Acetylornithine + 2-Oxoglutarate <=> N-Acetyl-L-glutamate 5-semialdehyde + L-Glutamate (R02283, EC 2.6.1.11). Catalysed by acetylornithine aminotransferase: 126787672, 126801188.
(5) N-Acetylornithine => L-Ornithine. N-Acetylornithine + H2O <=> Acetate + L-Ornithine (R00669, EC 3.5.1.16). Catalysed by acetylornithine deacetylase: 126793622.

Urea cycle (module M00029, partly present):
(1) Ammonia => Carbamoyl phosphate. Reaction R00149.
(2) Carbamoyl phosphate + L-Ornithine => L-Citrulline. Carbamoyl phosphate + L-Ornithine <=> Orthophosphate + L-Citrulline (R01398, EC 2.1.3.3). Catalysed by ornithine carbamoyltransferase: 126784951.
(3) L-Citrulline + L-Aspartate => N-(L-Arginino)succinate. Reaction R01954.
(4) N-(L-Arginino)succinate => L-Arginine + Fumarate. N-(L-Arginino)succinate <=> Fumarate + L-Arginine (R01086, EC 4.3.2.1). Catalysed by argininosuccinate lyase: 126796399.
(5) L-Arginine => L-Ornithine + Urea. L-Arginine + H2O <=> L-Ornithine + Urea (R00551, EC 3.5.3.1). Catalysed by arginase: 126803356.

Further reactions:
N-Acetyl-L-citrulline => L-Citrulline. N-Acetyl-L-citrulline + H2O <=> Acetate + L-Citrulline (R09107, EC 3.5.1.16). Catalysed by acetylornithine deacetylase: 126793622.
L-Glutamine => Carbamoyl phosphate. 2 ATP + L-Glutamine + HCO3- + H2O <=> 2 ADP + Orthophosphate + L-Glutamate + Carbamoyl phosphate (R00575, EC 6.3.5.5). Catalysed by carbamoyl-phosphate synthase large subunit: 126805013; carbamoyl-phosphate synthase small subunit: 126789432.
L-Glutamate <=> Ammonia. L-Glutamate + NADP+ + H2O <=> 2-Oxoglutarate + Ammonia + NADPH + H+ (R00248, EC 1.4.1.4). Catalysed by glutamate dehydrogenase (NADP+): 126798912.
L-Glutamine => Ammonia. L-Glutamine + H2O <=> L-Glutamate + Ammonia (R00256, EC 6.3.5.5). Catalysed by carbamoyl-phosphate synthase large subunit: 126805013; carbamoyl-phosphate synthase small subunit: 126789432.
Urea => Ammonia + HCO3-. Urea + 2 H2O <=> HCO3- + 2 Ammonia (R13420, EC 3.5.1.5). Catalysed by urease: 126792729.
2-Oxoglutarate => L-Glutamate. L-Alanine + 2-Oxoglutarate <=> Pyruvate + L-Glutamate (R00258, EC 2.6.1.2). Catalysed by alanine transaminase: 126800520; glutamate--glyoxylate aminotransferase: 126792906.
2-Oxoglutarate => L-Glutamate. L-Aspartate + 2-Oxoglutarate <=> Oxaloacetate + L-Glutamate (R00355, EC 2.6.1.1). Catalysed by aspartate aminotransferase, chloroplastic: 126805552; aspartate aminotransferase, cytoplasmic: 126782169, 126805515; aspartate aminotransferase, mitochondrial: 126797889.

Modules complete in this genome:
Ornithine biosynthesis, glutamate => ornithine (M00028)
